Pathway: Pantothenate and CoA biosynthesis - Bradyrhizobium guangdongense
KEGG pathway bgq00770
Organism: Bradyrhizobium guangdongense (Prokaryotes > Bacteria > Alphaproteobacteria > Bradyrhizobium)
Genes are placed on KEGG's reference pathway by orthology. The organism may not use every step.
Class: Metabolism > Metabolism of cofactors and vitamins

## Coenzyme A biosynthesis, pantothenate => CoA (module M00120, complete in this genome)
Step 1: Pantothenate => D-4'-Phosphopantothenate. ATP + Pantothenate <=> ADP + D-4'-Phosphopantothenate (R03018, EC 2.7.1.33). Catalysed by type I pantothenate kinase: X265_00965.
Step 2: D-4'-Phosphopantothenate => (R)-4'-Phosphopantothenoyl-L-cysteine. CTP + D-4'-Phosphopantothenate + L-Cysteine <=> CMP + Diphosphate + (R)-4'-Phosphopantothenoyl-L-cysteine (R04231, EC 6.3.2.5). Catalysed by phosphopantothenoylcysteine decarboxylase / phosphopantothenate---cysteine ligase: coaBC (X265_00345).
Step 3: (R)-4'-Phosphopantothenoyl-L-cysteine => Pantetheine 4'-phosphate. (R)-4'-Phosphopantothenoyl-L-cysteine <=> Pantetheine 4'-phosphate + CO2 (R03269, EC 4.1.1.36). Catalysed by phosphopantothenoylcysteine decarboxylase / phosphopantothenate---cysteine ligase: coaBC.
Step 4: Pantetheine 4'-phosphate <=> Dephospho-CoA. ATP + Pantetheine 4'-phosphate <=> Diphosphate + Dephospho-CoA (R03035, EC 2.7.7.3). Catalysed by pantetheine-phosphate adenylyltransferase: X265_20065.
Step 5: Dephospho-CoA => CoA. ATP + Dephospho-CoA <=> ADP + CoA (R00130, EC 2.7.1.24). Catalysed by dephospho-CoA kinase: X265_01045.

## Pantothenate biosynthesis, valine/L-aspartate => pantothenate (module M00119, partly present)
Step 1: L-Valine <=> 3-Methyl-2-oxobutanoic acid. L-Valine + 2-Oxoglutarate <=> 3-Methyl-2-oxobutanoic acid + L-Glutamate (R01214, EC 2.6.1.42). Catalysed by branched-chain amino acid aminotransferase: X265_02815, X265_31615.
Step 2: 3-Methyl-2-oxobutanoic acid => 2-Dehydropantoate. 5,10-Methylenetetrahydrofolate + 3-Methyl-2-oxobutanoic acid + H2O <=> Tetrahydrofolate + 2-Dehydropantoate (R01226, EC 2.1.2.11). Catalysed by 3-methyl-2-oxobutanoate hydroxymethyltransferase: X265_40310, panB (X265_37380).
Step 3: 2-Dehydropantoate <=> (R)-Pantoate. (R)-Pantoate + NADP+ <=> 2-Dehydropantoate + NADPH + H+ (R02472, EC 1.1.1.169). Catalysed by 2-dehydropantoate 2-reductase: X265_03245, X265_25260, X265_05305, X265_03830, X265_01305, X265_38960, X265_19780.
Step 4: New starting compound: L-Aspartate => beta-Alanine. Reaction R00489. No gene is listed for this step.
Step 5: (R)-Pantoate + beta-Alanine => Pantothenate. ATP + (R)-Pantoate + beta-Alanine <=> AMP + Diphosphate + Pantothenate (R02473, EC 6.3.2.1). Catalysed by pantoate--beta-alanine ligase: X265_22085, X265_37385.

## Further reactions
3-Aminopropanal => beta-Alanine. 3-Aminopropanal + NAD+ + H2O <=> beta-Alanine + NADH + H+ (R00904, EC 1.2.1.3). Catalysed by aldehyde dehydrogenase (NAD+): X265_24445, X265_26795, X265_11010, X265_32265.
Pantetheine 4'-phosphate <=> Dephospho-CoA. Dephospho-CoA + H2O <=> Pantetheine 4'-phosphate + AMP (R03036, EC 3.6.1.9). Catalysed by nucleoside triphosphate diphosphatase: X265_19175.
CoA + Apo-[acyl-carrier protein] => Acyl-carrier protein + Adenosine 3',5'-bisphosphate. CoA + Apo-[acyl-carrier protein] <=> Adenosine 3',5'-bisphosphate + Acyl-carrier protein (R01625, EC 2.7.8.7, 2.7.8.-). Catalysed by holo-[acyl-carrier protein] synthase: X265_21650; 4'-phosphopantetheinyl transferase: X265_29890.
Pyruvate => (S)-2-Acetolactate. (S)-2-Acetolactate + CO2 <=> 2 Pyruvate (R00226, EC 2.2.1.6). Catalysed by acetolactate synthase I/II/III large subunit: X265_16745, X265_26140, X265_30395, X265_38210, X265_09140, X265_10650; acetolactate synthase I/III small subunit: X265_10655.
(S)-2-Acetolactate => (R)-2,3-Dihydroxy-3-methylbutanoate. (R)-2,3-Dihydroxy-3-methylbutanoate + NADP+ <=> (S)-2-Acetolactate + NADPH + H+ (R04439, EC 1.1.1.86). Catalysed by ketol-acid reductoisomerase: X265_10675.
(R)-2,3-Dihydroxy-3-methylbutanoate => 3-Methyl-2-oxobutanoic acid. (R)-2,3-Dihydroxy-3-methylbutanoate <=> 3-Methyl-2-oxobutanoic acid + H2O (R04441, EC 4.2.1.9). Catalysed by dihydroxy-acid dehydratase: ilvD (X265_20385), ilvD (X265_12320), X265_19510.
5,6-Dihydrouracil => 3-Ureidopropionate. 5,6-Dihydrouracil + H2O <=> 3-Ureidopropionate (R02269, EC 3.5.2.2). Catalysed by dihydropyrimidinase: hydA (X265_32295).
3-Ureidopropionate => beta-Alanine. 3-Ureidopropionate + H2O <=> beta-Alanine + CO2 + Ammonia (R00905, EC 3.5.1.6). Catalysed by beta-ureidopropionase / N-carbamoyl-L-amino-acid hydrolase: X265_11055, X265_26355.
Pantetheine => Pantetheine 4'-phosphate. ATP + Pantetheine <=> ADP + Pantetheine 4'-phosphate (R02971, EC 2.7.1.33). Catalysed by type I pantothenate kinase: X265_00965.
N-((R)-Pantothenoyl)-L-cysteine => (R)-4'-Phosphopantothenoyl-L-cysteine. ATP + N-((R)-Pantothenoyl)-L-cysteine <=> ADP + (R)-4'-Phosphopantothenoyl-L-cysteine (R04391, EC 2.7.1.33). Catalysed by type I pantothenate kinase: X265_00965.

## Modules complete in this genome
Valine/isoleucine biosynthesis, pyruvate => valine / 2-oxobutanoate => isoleucine (M00019)
Coenzyme A biosynthesis, pantothenate => CoA (M00120)
